Receptor: Pag.A16G000883.1.v3.1
Organism: Populus alba x Populus glandulosa

Ligands in cell-cell communication lists:
1. Pag.A01G001313.1.v3.1: listed by PlantPhoneDB; from orthologs
2. Pag.B01G001212.1.v3.1: listed by PlantPhoneDB; from orthologs